Upstream protein: Vezt
Organism: Rattus norvegicus (translated from human by orthology)
Modification: phosphorylation
Evidence: text mining, prediction, high-throughput screens or automatic expansion of pathway diagrams; not curated as such by hand; the effect may be indirect
Protein name: Vezatin

Proteins and sites reported downstream:
Gria1: Ser863 [REACH; PMID 34642320]